Organism: Dysosmobacter welbionis J115, genome GCF_005121165.3 (Clostridia); 6 of 12 orthologous groups of one pathway present.

- RlmH, 23S rRNA pseudoU1915 N3-methylase RlmH (COG1576; EC 2.1.1.177): EIO64_RS02740 (WP_021748402.1, 160 aa)
  pseudouridine(1915) in 23S rRNA + S-adenosyl-L-methionine = N(3)-methylpseudouridine(1915) in 23S rRNA + S-adenosyl-L-homocysteine + H(+)
- RlmK, 23S rRNA G2069 N7-methylase RlmK or C1962 C5-methylase RlmI (COG1092; EC 2.1.1.264): EIO64_RS06350 (WP_021748891.1, 409 aa), EIO64_RS17600 (WP_025544755.1, 287 aa)
  guanosine(2069) in 23S rRNA + S-adenosyl-L-methionine = N(2)-methylguanosine(2069) in 23S rRNA + S-adenosyl-L-homocysteine + H(+)
- RlmL, 23S rRNA G2445 N2-methylase RlmL (COG0116; EC 2.1.1.173): EIO64_RS07525 (WP_021750282.1, 378 aa)
  guanosine(2445) in 23S rRNA + S-adenosyl-L-methionine = N(2)-methylguanosine(2445) in 23S rRNA + S-adenosyl-L-homocysteine + H(+)
- RlhA, 23S rRNA C2501 and tRNA U34 5'-hydroxylation protein RlhA/YrrN/YrrO (COG0826): EIO64_RS10410 (WP_136891306.1, 706 aa), EIO64_RS18655 (WP_136891747.1, 409 aa)
- RluA, 23S rRNA- or tRNA-specific pseudouridine synthase RluA (COG0564; EC 5.4.99.28;EC 5.4.99.29): EIO64_RS01005 (WP_136890691.1, 323 aa), EIO64_RS02590 (WP_021748441.1, 307 aa), EIO64_RS10265 (WP_136891298.1, 305 aa)
  uridine(32) in tRNA = pseudouridine(32) in tRNA; uridine(746) in 23S rRNA = pseudouridine(746) in 23S rRNA
- MrnC, 23S rRNA maturation mini-RNase III (COG1939; EC 3.1.26.-): EIO64_RS17835 (WP_025545004.1, 133 aa)
Not found in this genome: RlmE (COG0293), RlmF (COG3129), RlmJ (COG2961), RlmM (COG2933), RlmN (COG0820), YhaM (COG3481)

Pathway or system: 23S rRNA modification.
